XMP biosynthesis via salvage pathway in Candidatus Formimonas warabiya

Class: Purine metabolism. Proteins placed by automatic annotation (unreviewed entries).

Sub-pathway: XMP from xanthine
Step 1 of 1: xanthine phosphoribosyltransferase (EC 2.4.2.22). Genes: xpt (DCMF_17215, A0A3G1KVL5)
  XMP + diphosphate = xanthine + 5-phospho-alpha-D-ribose 1-diphosphate [RHEA:10800]
